MapMan bin: Cell cycle organisation > mitosis and meiosis > sister chromatid separation > spindle assembly checkpoint machinery
Species: Elaeis guineensis
Database: MapMan bin assignment (PLAZA 5.0)
Identifier: 13.3.4.5
Parent bin: Cell cycle organisation > mitosis and meiosis > sister chromatid separation
Child terms with annotated genes: Cell cycle organisation > mitosis and meiosis > sister chromatid separation > spindle assembly checkpoint machinery > mitotic checkpoint kinase (BUB1) (1); Cell cycle organisation > mitosis and meiosis > sister chromatid separation > spindle assembly checkpoint machinery > checkpoint protein (BUB3) (2); Cell cycle organisation > mitosis and meiosis > sister chromatid separation > spindle assembly checkpoint machinery > checkpoint protein (MAD1) (1); Cell cycle organisation > mitosis and meiosis > sister chromatid separation > spindle assembly checkpoint machinery > checkpoint protein (MAD2) (2); Cell cycle organisation > mitosis and meiosis > sister chromatid separation > spindle assembly checkpoint machinery > checkpoint protein (MAD3/BUBR1) (3); Cell cycle organisation > mitosis and meiosis > sister chromatid separation > spindle assembly checkpoint machinery > mitotic checkpoint kinase (MPS1) (2); Cell cycle organisation > mitosis and meiosis > sister chromatid separation > spindle assembly checkpoint machinery > checkpoint protein (TANMEI) (1); Cell cycle organisation > mitosis and meiosis > sister chromatid separation > spindle assembly checkpoint machinery > checkpoint protein (RAD17) (1)

Cell cycle organisation > mitosis and meiosis > sister chromatid separation > spindle assembly checkpoint machinery > mitotic checkpoint kinase (BUB1) (1):
p5.00_sc10401_p0001

Cell cycle organisation > mitosis and meiosis > sister chromatid separation > spindle assembly checkpoint machinery > checkpoint protein (BUB3) (2):
p5.00_sc00090_p0053, p5.00_sc00118_p0018

Cell cycle organisation > mitosis and meiosis > sister chromatid separation > spindle assembly checkpoint machinery > checkpoint protein (MAD1) (1):
p5.00_sc00263_p0012

Cell cycle organisation > mitosis and meiosis > sister chromatid separation > spindle assembly checkpoint machinery > checkpoint protein (MAD2) (2):
p5.00_sc00006_p0017, p5.00_sc00034_p0185

Cell cycle organisation > mitosis and meiosis > sister chromatid separation > spindle assembly checkpoint machinery > checkpoint protein (MAD3/BUBR1) (3):
p5.00_sc00003_p0211, p5.00_sc00003_p0212, p5.00_sc00096_p0002

Cell cycle organisation > mitosis and meiosis > sister chromatid separation > spindle assembly checkpoint machinery > mitotic checkpoint kinase (MPS1) (2):
p5.00_sc00001_p0841, p5.00_sc00031_p0142

Cell cycle organisation > mitosis and meiosis > sister chromatid separation > spindle assembly checkpoint machinery > checkpoint protein (TANMEI) (1):
- p5.00_sc00032_p0016

Cell cycle organisation > mitosis and meiosis > sister chromatid separation > spindle assembly checkpoint machinery > checkpoint protein (RAD17) (1):
p5.00_sc00001_p0851
